# Amino acid metabolism > biosynthesis > shikimate family

Organism: Petunia axillaris
Source: MapMan bin assignment (PLAZA 5.0)

Amino acid metabolism > biosynthesis > shikimate family > shikimate pathway (12):
Peaxi162Scf00381g00086, Peaxi162Scf01039g00134, Peaxi162Scf00030g01715, Peaxi162Scf01067g00113, Peaxi162Scf00420g00742, Peaxi162Scf00747g00122, Peaxi162Scf01060g00145, Peaxi162Scf00780g00005, Peaxi162Scf00013g03114, Peaxi162Scf00328g00523, Peaxi162Scf00959g00022, Peaxi162Scf00359g00118

Amino acid metabolism > biosynthesis > shikimate family > phenylalanine and tyrosine (11):
Peaxi162Scf00495g00010, Peaxi162Scf00284g00230, Peaxi162Scf00088g00085, Peaxi162Scf00114g00001, Peaxi162Scf00147g00613, Peaxi162Scf00169g00182, Peaxi162Scf00047g01817, Peaxi162Scf00183g01421, Peaxi162Scf00389g00425, Peaxi162Scf00002g00514, Peaxi162Scf00166g00931

Amino acid metabolism > biosynthesis > shikimate family > tryptophan (12):
Peaxi162Scf01313g00027, Peaxi162Scf00801g00729, Peaxi162Scf00700g00534, Peaxi162Scf00089g01131, Peaxi162Scf00689g00118, Peaxi162Scf00801g00730, Peaxi162Scf00284g01041, Peaxi162Scf00089g01132, Peaxi162Scf00074g01827, Peaxi162Scf00387g00068, Peaxi162Scf00434g00616, Peaxi162Scf00062g00418

Identifier: 4.1.5
Parent bin: Amino acid metabolism > biosynthesis
Child terms with annotated genes: Amino acid metabolism > biosynthesis > shikimate family > shikimate pathway (12); Amino acid metabolism > biosynthesis > shikimate family > phenylalanine and tyrosine (11); Amino acid metabolism > biosynthesis > shikimate family > tryptophan (12)
